Phytohormone action > jasmonic acid > conjugation and degradation > jasmonoyl-amino acid hydroxylase
Trifolium pratense, MapMan bin assignment (PLAZA 5.0)

Identifier: 11.7.3.4
Parent bin: Phytohormone action > jasmonic acid > conjugation and degradation

Genes assigned to this bin (1):
- TPR.G29447
